Organism: Streptomyces violaceusniger. Proteins placed by automatic annotation (unreviewed entries).

Sub-pathway: AMP from IMP
Step 1 of 2: adenylosuccinate synthase (EC 6.3.4.4). Genes: purA (SVIO_059350, A0A4D4L2J9)
  IMP + L-aspartate + GTP = N(6)-(1,2-dicarboxyethyl)-AMP + GDP + phosphate + 2 H(+) [RHEA:15753]
Step 2 of 2: adenylosuccinate lyase (EC 4.3.2.2). Genes: SVIO_091870 (A0A4D4LDZ7)
  (2S)-2-[5-amino-1-(5-phospho-beta-D-ribosyl)imidazole-4-carboxamido]succinate = 5-amino-1-(5-phospho-beta-D-ribosyl)imidazole-4-carboxamide + fumarate [RHEA:23920]
  N(6)-(1,2-dicarboxyethyl)-AMP = fumarate + AMP [RHEA:16853]

Pathway: AMP biosynthesis via de novo pathway (purine metabolism) in Streptomyces violaceusniger.
